cytokinins 7-N-glucoside biosynthesis

Organism: Zea mays
Source: CornCyc table of 20230103 (computationally predicted pathway/genome database)

Identifier: PWY-2881
Synonyms: cytokinins conjugates biosynthesis
Pathway class: Cytokinin Biosynthesis; Metabolic Clusters
Evidence in the reference record: experimental
References: PMID 1534621, 15342621

Summary (from the reference record of this pathway):
Several types of cytokinins conjugation exist which render cytokinins inactive. When plants are subjected to high levels of cytokinin application, the major conjugate that forms is the 7-N-glucoside [PMID 15342621]. In contrast to the O-glucosides, the 7-N- and 9-N-glucosides are resistant to glucosidases [PMID 8235622], and this feature, together with their accimilation in the plant, has led to the suggestion that N-glucosylation is involved in detoxification [PMID 15342621].

Reaction steps:
1. UDP-α-D-glucose + trans-zeatin-O-glucoside => H+ + trans-zeatin-O-glucoside-7-N-glucoside + UDP (EC 2.4.1; RXN-4736)
   enzyme: trans-zeatin-O-glucoside UDP glycosyltransferase, encoded by Zm00001eb304050
2. UDP-α-D-glucose + cis-zeatin => H+ + cis-zeatin-7-N-glucoside + UDP (EC 2.4.1; RXN-4733)
   enzyme: UDP-glucose:cis-zeatin 7-N-glucosyltransferase, encoded by Zm00001eb304050
3. UDP-α-D-glucose + kinetin => H+ + kinetin-7-N-glucoside + UDP (EC 2.4.1; RXN-4731)
   enzyme: UDP-glucose:kinetin 7-N-glucosyltransferase, encoded by Zm00001eb304050
4. UDP-α-D-glucose + benzyladenine => H+ + benzyladenine-7-N-glucoside + UDP (EC 2.4.1; RXN-4729)
   enzyme: UDP-glucose:benzyladenine 7-N-glucosyltransferase, encoded by Zm00001eb304050
5. UDP-α-D-glucose + N6-dimethylallyladenine => H+ + isopentenyladenine-7-N-glucoside + UDP (EC 2.4.1; RXN-4727)
   enzyme: UDP-glucose:isopentenyladenine 7-N-glucosyltransferase, encoded by Zm00001eb304050
6. UDP-α-D-glucose + dihydrozeatin => H+ + dihydrozeatin-7-N-glucose + UDP (EC 2.4.1; RXN-4724)
   no enzyme is linked to this step in the database
7. UDP-α-D-glucose + trans-zeatin => H+ + trans-zeatin-7-N-glucoside + UDP (EC 2.4.1; RXN-4721)
   enzyme: UDP-glucose:trans-zeatin 7-N-glucosyltransferase, encoded by Zm00001eb304050

Genes (1): Zm00001eb304050
